Cysteine Metabolism in Oceanospirillum multiglobuliferum ATCC 33336
Subsystem of EMBL GEMs Oceanospirillum multiglobuliferum ATCC 33336, a genome-scale metabolic model of Oceanospirillum multiglobuliferum ATCC 33336. It holds 14 reactions and 20 genes.
The model file names no subsystems; reactions are grouped by the subsystem or pathway that their identifiers have in BiGG, VMH, KEGG or MetaCyc, so a group may be only a fragment of its pathway.

1. Alanyl aminopeptidase (cys-gly), EC 3.4.13.18
   Cys-Gly + H2O → L-Cysteine + Glycine  (cytosol)
   Genes: WP_078744061.1 or WP_078744228.1 or WP_078744896.1 or WP_078745860.1

2. Cysteine synthase  Thiosulfate, EC 2.5.1.47, 2.5.1.49, 4.2.99.8
   O-Acetyl-L-serine + Reduced thioredoxin + Thiosulfate ⇌ Acetate + L-Cysteine + H+ + Sulfite + Oxidized thioredoxin  (cytosol)

3. Cysteine Desulfhydrase, EC 4.4.1.8
   L-Cysteine + H2O → Hydrogen sulfide + Ammonium + Pyruvate  (cytosol)
   Genes: WP_078745740.1

4. Cysteine synthase, EC 2.5.1.65
   O-Acetyl-L-serine + Hydrogen sulfide → Acetate + L-Cysteine + H+  (cytosol)
   Genes: WP_078743694.1 or WP_078744935.1 or WP_078745343.1

5. Cysteine desulfurase
   L-Cysteine → L-Alanine + Sulfur  (cytosol)
   Genes: WP_078744228.1

6. Sulfite reductase  NADPH2, EC 1.8.1.2
   5 H+ + 3 NADPH + Sulfite → 3 H2O + Hydrogen sulfide + 3 NADP+  (cytosol)
   Genes: WP_078745046.1

7. Sulfate adenyltransferase, EC 2.7.7.4
   ATP + GTP + H2O + Sulfate → Adenosine 5'-phosphosulfate + GDP + Phosphate + Diphosphate  (cytosol)
   Genes: WP_078745986.1 or (WP_078744316.1 and WP_078744317.1)

8. Adenylyl-sulfate kinase, EC 2.7.1.25
   Adenosine 5'-phosphosulfate + ATP → ADP + H+ + 3'-Phosphoadenylyl sulfate  (cytosol)
   Genes: WP_078744155.1 or WP_078745699.1

9. Phosphoadenylyl-sulfate reductase (thioredoxin), EC 1.8.4.8
   3'-Phosphoadenylyl sulfate + Reduced thioredoxin → 2 H+ + Adenosine 3',5'-bisphosphate + Sulfite + Oxidized thioredoxin  (cytosol)
   Genes: WP_078745398.1

10. 3',5'-bisphosphate nucleotidase, EC 3.1.3.7
   H2O + Adenosine 3',5'-bisphosphate → AMP + Phosphate  (cytosol)
   Genes: WP_078743703.1

11. Phosphoadenylyl-sulfate reductase (glutaredoxin), EC 1.8.4.8
   Glutaredoxin (reduced) + 3'-Phosphoadenylyl sulfate → Glutaredoxin (oxidized) + 2 H+ + Adenosine 3',5'-bisphosphate + Sulfite  (cytosol)
   Genes: WP_078744462.1 or WP_078746196.1

12. Serine O-acetyltransferase, EC 2.3.1.30
   Acetyl-CoA + L-Serine ⇌ O-Acetyl-L-serine + CoA  (cytosol)
   Genes: WP_078745911.1

13. O-acetyl-L-serine sulfhydrylase, EC 2.5.1.47
   O-Acetyl-L-serine + Thiosulfate → Acetate + S-Sulfo-L-cysteine  (cytosol)
   Genes: WP_078743921.1 or WP_078745343.1

14. S-sulfo-L-cysteine sulfite lyase
   2 Reduced glutathione + S-Sulfo-L-cysteine → L-Cysteine + Oxidized glutathione + H+ + Sulfite  (cytosol)

Genes: WP_078744155.1, WP_078745699.1, WP_078744061.1, WP_078744228.1, WP_078744896.1, WP_078745860.1, WP_078743703.1, WP_078745740.1, WP_078743694.1, WP_078744935.1, WP_078745343.1, WP_078745398.1, WP_078744462.1, WP_078746196.1, WP_078745986.1, WP_078744316.1, WP_078744317.1, WP_078745911.1, WP_078743921.1, WP_078745046.1